TCA cycle, glyoxylate bypass in Bacterioplanes sanyensis NV9

Genome GCF_002237535.1 (Gammaproteobacteria); 2 of 2 orthologous groups present.

- AceA, Isocitrate lyase (COG2224; EC 4.1.3.1): CHH28_RS11570 (WP_094060456.1, 531 aa)
  D-threo-isocitrate = glyoxylate + succinate
- AceB, Malate synthase (COG2225; EC 2.3.3.9): CHH28_RS15525 (WP_094061172.1, 725 aa)
  glyoxylate + acetyl-CoA + H2O = (S)-malate + CoA + H(+)
